Clusters of the STRING functional association network
Organism: Nicotiana tabacum

Mixed, incl. CaM pathway, and Proline-rich receptor-like protein kinase PERK1-13-like: LOC107760532, LOC107764962, LOC107774589, LOC107780773, LOC107809671, LOC107814999, LOC107829924
Mixed, incl. Legume lectin domain, and EGF-type aspartate/asparagine hydroxylation site: LOC107760828, LOC107763946, LOC107764401, LOC107770578, LOC107771138, LOC107771243, LOC107774890, LOC107775224, LOC107775675, LOC107776028, LOC107776033, LOC107776700, LOC107777265, LOC107777612, LOC107781695, LOC107783513, LOC107784994, LOC107786171, LOC107787129, LOC107787851, LOC107788177, LOC107790688, LOC107790984, LOC107794367, LOC107795586, LOC107800486, LOC107801784, LOC107803081, LOC107803568, LOC107803630, LOC107804324, LOC107805057, LOC107805061, LOC107806084, LOC107807972, LOC107810787, LOC107811789, LOC107811960, LOC107812032, LOC107812030, LOC107812343, LOC107813683, LOC107816089, LOC107817161, LOC107817542, LOC107819095, LOC107823186, LOC107825396, LOC107826772, LOC107829300, LOC107830571
Mixed, incl. Legume lectin domain, and Calcium-binding EGF-like domain: LOC107763946, LOC107764401, LOC107770578, LOC107771138, LOC107774890, LOC107775224, LOC107775675, LOC107776028, LOC107776033, LOC107776700, LOC107777612, LOC107783513, LOC107784994, LOC107787851, LOC107788177, LOC107790688, LOC107790984, LOC107794367, LOC107800486, LOC107803081, LOC107803568, LOC107804324, LOC107807972, LOC107810787, LOC107811789, LOC107811960, LOC107812032, LOC107813683, LOC107817542, LOC107823186, LOC107829300, LOC107830571
Mixed, incl. Legume lectin, alpha chain, conserved site, and Response to chitin: LOC107764401, LOC107774890, LOC107775224, LOC107775675, LOC107776033, LOC107777612, LOC107783513, LOC107784994, LOC107787851, LOC107788177, LOC107790688, LOC107803081, LOC107811789, LOC107811960, LOC107812032, LOC107817542, LOC107823186, LOC107829300, LOC107830571
Mixed, incl. Legume lectin, alpha chain, conserved site, and Response to chitin: LOC107775675, LOC107776033, LOC107777612, LOC107783513, LOC107784994, LOC107788177, LOC107803081, LOC107811789, LOC107812032, LOC107829300
Mixed, incl. Legume lectin, alpha chain, conserved site, and Response to chitin: LOC107775675, LOC107784994, LOC107788177, LOC107803081, LOC107829300
Mixed, incl. Wall-associated receptor kinase, and LEAF RUST 10 DISEASE-RESISTANCE LOCUS RECEPTOR-LIKE PROTEIN KINASE-like 1.1/1.2/1.3/1.4/1.5: LOC107787851, LOC107790688, LOC107811960, LOC107823186, LOC107830571
Mixed, incl. Gnk2-homologous domain, and Legume lectin domain: LOC107770578, LOC107771138, LOC107776700, LOC107790984, LOC107794367, LOC107800486, LOC107803568, LOC107804324, LOC107807972, LOC107813683
Mixed, incl. PAN-like domain, and Legume lectin domain: LOC107771138, LOC107790984, LOC107794367, LOC107804324, LOC107813683
Gnk2-homologous domain, and Legume lectin domain: LOC107770578, LOC107776700, LOC107800486, LOC107803568, LOC107807972
Mostly uncharacterized, incl. Legume lectin, alpha chain, conserved site, and Proline-rich receptor-like protein kinase PERK1-13-like: LOC107771243, LOC107777265, LOC107781695, LOC107786171, LOC107787129, LOC107801784, LOC107803630, LOC107805057, LOC107805061, LOC107806084, LOC107812030, LOC107812343, LOC107816089, LOC107817161, LOC107819095, LOC107825396, LOC107826772
Mixed, incl. Receptor-like protein kinase FERONIA-like, and Proline-rich receptor-like protein kinase PERK1-13-like: LOC107771243, LOC107777265, LOC107781695, LOC107787129, LOC107801784, LOC107805057, LOC107805061, LOC107806084, LOC107812343, LOC107819095, LOC107825396
Mixed, incl. Proline-rich receptor-like protein kinase PERK1-13-like, and Salt stress response/antifungal: LOC107781695, LOC107787129, LOC107805057, LOC107805061, LOC107825396
Mixed, incl. Legume lectin, alpha chain, conserved site, and Tyrosine-protein kinase, catalytic domain: LOC107786171, LOC107803630, LOC107812030, LOC107816089, LOC107817161
Mixed, incl. Pattern recognition receptor signaling pathway, and AGC-kinase, C-terminal: LOC107758951, LOC107759674, LOC107759622, LOC107762191, LOC107765578, LOC107765802, LOC107769680, LOC107772784, LOC107773118, LOC107776300, LOC107782101, LOC107786819, LOC107788176, LOC107790425, LOC107793947, LOC107794142, LOC107797532, LOC107798028, LOC107798149, LOC107802508, LOC107805689, LOC107815522, LOC107818247, LOC107826850, LOC107832800
Mixed, incl. Pattern recognition receptor signaling pathway, and AGC-kinase, C-terminal: LOC107758951, LOC107759674, LOC107765578, LOC107765802, LOC107769680, LOC107772784, LOC107776300, LOC107782101, LOC107786819, LOC107794142, LOC107798028, LOC107802508, LOC107805689, LOC107826850
Pattern recognition receptor signaling pathway, and Extension to Ser/Thr-type protein kinases: LOC107759674, LOC107786819, LOC107798028, LOC107805689, LOC107826850
Pattern recognition receptor signaling pathway, and S-locus receptor kinase, C-terminal: LOC107765802, LOC107772784, LOC107782101, LOC107794142, LOC107802508
Mixed, incl. Pattern recognition receptor signaling pathway, and LysM domain: LOC107759622, LOC107762191, LOC107773118, LOC107788176, LOC107790425, LOC107793947, LOC107797532, LOC107798149, LOC107815522, LOC107818247, LOC107832800
Mixed, incl. Pattern recognition receptor signaling pathway, and LysM domain: LOC107759622, LOC107773118, LOC107788176, LOC107793947, LOC107798149, LOC107815522
Mixed, incl. NAF/FISL domain: LOC107762191, LOC107790425, LOC107797532, LOC107818247, LOC107832800
MAPK cascade, and MAP kinase phosphatase activity: MKK4, NtMPK4L-1, LOC107761822, LOC107765572, LOC107765525, LOC107767392, LOC107777319, LOC107781848, LOC107783427, LOC107784398, LOC107784781, LOC107789353, LOC107793088, LOC107795279, LOC107797610, LOC107799566, LOC107800561, LOC107800503, LOC107801005, LOC107803950, LOC107805113, LOC107806104, LOC107809282, LOC107810386, LOC107814152, LOC107814124, LOC107814475, LOC107818847, LOC107819053, LOC107819291, LOC107821132, LOC107821264, LOC107821857, LOC107826288, LOC107826647, LOC107828435, LOC107829388, LOC107831093, LOC107832798, MPK3, NtSIPK, NtMEK2, NTF4, LOC107811474, nqk1
Signal transduction by L1, and Mitogen-activated protein (MAP) kinase, conserved site: MKK4, NtMPK4L-1, LOC107761822, LOC107765572, LOC107765525, LOC107783427, LOC107784398, LOC107784781, LOC107793088, LOC107795279, LOC107799566, LOC107800561, LOC107800503, LOC107803950, LOC107806104, LOC107809282, LOC107810386, LOC107814152, LOC107814124, LOC107814475, LOC107818847, LOC107819053, LOC107819291, LOC107821264, LOC107821857, LOC107826288, LOC107829388, LOC107831093, LOC107832798, MPK3, NtSIPK, NtMEK2, NTF4, nqk1
Signal transduction by L1, and Mitogen-activated protein (MAP) kinase, conserved site: MKK4, NtMPK4L-1, LOC107761822, LOC107765572, LOC107783427, LOC107784398, LOC107784781, LOC107795279, LOC107799566, LOC107800503, LOC107803950, LOC107806104, LOC107809282, LOC107814152, LOC107814124, LOC107818847, LOC107819053, LOC107819291, LOC107821857, LOC107826288, LOC107829388, LOC107831093, LOC107832798, MPK3, NtSIPK, NtMEK2, NTF4, nqk1
Signal transduction by L1, and Mitogen-activated protein (MAP) kinase, conserved site: MKK4, LOC107765572, LOC107783427, LOC107784398, LOC107784781, LOC107799566, LOC107800503, LOC107814152, LOC107819053, LOC107819291, LOC107821857, LOC107829388, LOC107831093, NtSIPK, NtMEK2
Signal transduction by L1, and Mitogen-activated protein (MAP) kinase, conserved site: LOC107783427, LOC107799566, LOC107800503, LOC107814152, LOC107821857, NtMEK2
Mixed, incl. Signal transduction by L1, and Protein-tyrosine phosphatase, catalytic: MKK4, LOC107784781, LOC107819053, LOC107819291, LOC107829388, NtSIPK
Mitochondrial ribosome, and Tim44 is an essential component of the machinery that mediates the translocation of nuclear-encoded proteins across the mitochondrial inner membrane PUBMED:10430866. Tim44 is thought to bind phospholipids of the mitochondrial inner membrane both by ...: rps14, LOC107760565, LOC107760842, LOC107762107, LOC107763959, LOC107765301, LOC107768257, LOC107768882, LOC107770348, LOC107772463, LOC107773084, LOC107775301, LOC107775595, LOC107775616, LOC107777020, LOC107778467, LOC107788887, LOC107789156, LOC107790927, LOC107791991, LOC107792763, LOC107792816, LOC107793966, LOC107796706, LOC107798942, LOC107801109, LOC107801405, LOC107802543, LOC107803063, LOC107804216, LOC107805962, LOC107807588, LOC107808930, LOC107810715, LOC107812456, LOC107813056, LOC107813713, LOC107819301, LOC107819634, LOC107821902, LOC107824654, LOC107824930, LOC107825667, LOC107825867, LOC107827312, LOC107828532, LOC107829272, LOC107830461, LOC107832747
Signal transduction by L1, and MAP kinase kinase kinase activity: LOC107761822, LOC107795279, LOC107806104, LOC107809282, LOC107832798, MPK3
Mitochondrial ribosome, and Ribosomal L25p family: rps14, LOC107760565, LOC107760842, LOC107763959, LOC107765301, LOC107768257, LOC107768882, LOC107770348, LOC107772463, LOC107773084, LOC107775301, LOC107775595, LOC107775616, LOC107777020, LOC107788887, LOC107789156, LOC107790927, LOC107792763, LOC107792816, LOC107796706, LOC107798942, LOC107802543, LOC107803063, LOC107804216, LOC107805962, LOC107807588, LOC107808930, LOC107810715, LOC107812456, LOC107813056, LOC107813713, LOC107819301, LOC107819634, LOC107821902, LOC107824654, LOC107824930, LOC107825667, LOC107825867, LOC107827312, LOC107828532, LOC107829272, LOC107830461, LOC107832747
Induced systemic resistance, ethylene mediated signaling pathway, and MAP kinase activity: LOC107767392, LOC107789353, LOC107797610, LOC107801005, LOC107811474
Organellar small ribosomal subunit, and Organellar large ribosomal subunit: rps14, LOC107760565, LOC107760842, LOC107763959, LOC107768257, LOC107770348, LOC107772463, LOC107773084, LOC107775301, LOC107775595, LOC107775616, LOC107777020, LOC107788887, LOC107790927, LOC107792763, LOC107796706, LOC107802543, LOC107803063, LOC107805962, LOC107807588, LOC107808930, LOC107812456, LOC107813056, LOC107813713, LOC107819301, LOC107819634, LOC107824654, LOC107824930, LOC107825667, LOC107825867, LOC107827312, LOC107829272, LOC107830461
Mixed, incl. Basic leucine-zipper, C-terminal, and Positive regulation of transcription from RNA polymerase II promoter involved in unfolded protein response: LOC107762534, LOC107768063, LOC107772112, LOC107775004, LOC107782356, LOC107785821, LOC107787421, LOC107790446, LOC107802911, LOC107804954, LOC107809729, LOC107810505, LOC107818216, LOC107828766, TGA1B
Mixed, incl. Organellar small ribosomal subunit, and Ribosomal protein L34, conserved site: rps14, LOC107760565, LOC107763959, LOC107768257, LOC107770348, LOC107772463, LOC107775595, LOC107777020, LOC107788887, LOC107790927, LOC107792763, LOC107796706, LOC107802543, LOC107803063, LOC107805962, LOC107807588, LOC107808930, LOC107812456, LOC107813056, LOC107813713, LOC107819301, LOC107819634, LOC107824654, LOC107825667, LOC107827312, LOC107830461
Organellar small ribosomal subunit, and Ribosomal L25p family: rps14, LOC107760565, LOC107763959, LOC107770348, LOC107772463, LOC107777020, LOC107788887, LOC107802543, LOC107803063, LOC107805962, LOC107812456, LOC107813056, LOC107819301, LOC107819634, LOC107824654, LOC107827312
Mixed, incl. Rust resistance kinase Lr10, and Pattern recognition receptor signaling pathway: LOC107765303, LOC107765422, LOC107767261, LOC107779782, LOC107807229, LOC107813297, LOC107816692, LOC107825618
Mixed, incl. Organellar small ribosomal subunit, and Ribosomal L25p family: rps14, LOC107760565, LOC107772463, LOC107788887, LOC107802543, LOC107803063, LOC107805962, LOC107812456, LOC107813056, LOC107819634, LOC107827312
Mixed, incl. Orthoreovirus membrane fusion p10, and PAN-like domain: LOC107758930, LOC107793438, LOC107794601, LOC107828976, LOC107832420
Mixed, incl. Plastid small ribosomal subunit, and Ribosomal protein S10, conserved site: rps14, LOC107788887, LOC107802543, LOC107803063, LOC107813056
Mixed, incl. Extension to Ser/Thr-type protein kinases, and Ethylene-responsive protein kinase Le-CTR1: LOC107761106, LOC107765384, LOC107768627, LOC107774994, LOC107778389, LOC107790514, LOC107806709, LOC107808662, LOC107815239, LOC107826012
